# Protein modification > methylation

Organism: Tripterygium wilfordii
Source: MapMan bin assignment (PLAZA 5.0)

Protein modification > methylation > type-I arginine N-methyltransferase (PRMT10) (2):
TWI32G0239, TWI34G1898

Protein modification > methylation > type-II arginine N-methyltransferase (PRMT7) (1):
TWI81G0601

Protein modification > methylation > protein-S-isoprenylcysteine O-carboxy-methyltransferase (1):
TWI74G1267

Identifier: 18.10
Parent bin: Protein modification
Child terms with annotated genes: Protein modification > methylation > type-I arginine N-methyltransferase (PRMT10) (2); Protein modification > methylation > type-II arginine N-methyltransferase (PRMT7) (1); Protein modification > methylation > protein-S-isoprenylcysteine O-carboxy-methyltransferase (1)
